# Cytoskeleton organisation > nuclear dynamics

Organism: Sorghum bicolor
Source: MapMan bin assignment (PLAZA 5.0)

Cytoskeleton organisation > nuclear dynamics > nuclear envelope to cytoskeleton bridging (2):
LOC8071966 LOC8086106

Cytoskeleton organisation > nuclear dynamics > nuclear movement (7):
LOC8058292 LOC8063762 LOC8067019 LOC8073565 LOC8074513 LOC8077203 LOC8077552

Cytoskeleton organisation > nuclear dynamics > nuclear shape determination (9):
- LOC110434066 (protein CROWDED NUCLEI 4-like)
- LOC8082200 (SUN domain-containing protein 2)
- LOC8077204 (uncharacterized LOC8077204)
- LOC8079608 (protein KAKU4)
- LOC110434435 (protein CROWDED NUCLEI 1)
- LOC8069369 (uncharacterized LOC8069369)
- LOC8061007 (uncharacterized protein SLP1)
- LOC8071286 (ELKS/Rab6-interacting/CAST family member 1)
- LOC8078152 (myosin-11)

Identifier: 20.4
Parent bin: Cytoskeleton organisation
Child terms with annotated genes: Cytoskeleton organisation > nuclear dynamics > nuclear envelope to cytoskeleton bridging (2); Cytoskeleton organisation > nuclear dynamics > nuclear movement (7); Cytoskeleton organisation > nuclear dynamics > nuclear shape determination (9)
